Butanoate metabolism - Paramuribaculum intestinale
KEGG pathway pii00650
Organism: Paramuribaculum intestinale (Prokaryotes > Bacteria > Bacteroidota > Paramuribaculum)
Genes are placed on KEGG's reference pathway by orthology. The organism may not use every step.
Only part of this genome's gene assignments is listed here.
Class: Metabolism > Carbohydrate metabolism

Reactions
Propan-2-ol <=> Acetone. Propan-2-ol + NAD+ <=> Acetone + NADH + H+ (R10703, EC 1.1.1.-). Catalysed by alcohol dehydrogenase: NF347_08150.
Succinate <=> Fumarate. Quinone + Succinate <=> Hydroquinone + Fumarate (R02164, EC 1.3.5.1). Catalysed by succinate dehydrogenase flavoprotein subunit: NF347_11270; succinate dehydrogenase iron-sulfur subunit: NF347_11275.
Pyruvate => (S)-2-Acetolactate. (S)-2-Acetolactate + CO2 <=> 2 Pyruvate (R00226, EC 2.2.1.6). Catalysed by acetolactate synthase I/II/III large subunit: ilvB (NF347_03830); acetolactate synthase I/III small subunit: ilvN (NF347_03835).
Pyruvate => Acetyl-CoA. 2 Reduced ferredoxin + Acetyl-CoA + CO2 + 2 H+ <=> 2 Oxidized ferredoxin + Pyruvate + CoA (R01196, EC 1.2.7.1, 1.2.7.11). Catalysed by 2-oxoglutarate/2-oxoacid ferredoxin oxidoreductase subunit alpha: NF347_10285, NF347_11410; 2-oxoglutarate/2-oxoacid ferredoxin oxidoreductase subunit beta: NF347_10290, NF347_11415; pyruvate-ferredoxin/flavodoxin oxidoreductase: nifJ (NF347_06950), nifJ (NF347_12935).
Glutaconyl-1-CoA => Crotonoyl-CoA. Glutaconyl-1-CoA <=> Crotonoyl-CoA + CO2 (R03028, EC 1.3.8.6, 7.2.4.5). Catalysed by carboxybiotin decarboxylase: NF347_10090.
